Organism: Brassica rapa
Source: MapMan bin assignment (PLAZA 5.0)

Genes assigned to this bin (3):
- BraA07t29180Z
- BraA09t38512Z
- BraA03t12067Z

MapMan bin: Photosynthesis > photophosphorylation > ATP synthase complex > peripheral CF1 subcomplex > subunit delta
Identifier: 1.1.9.2.4
Parent bin: Photosynthesis > photophosphorylation > ATP synthase complex > peripheral CF1 subcomplex
